Valine, leucine and isoleucine degradation in Thauera terpenica 58Eu
Subsystem of EMBL GEMs Thauera terpenica 58Eu, a genome-scale metabolic model of Thauera terpenica 58Eu. It holds 3 reactions and 4 genes.
The model file names no subsystems; reactions are grouped by the subsystem or pathway that their identifiers have in BiGG, VMH, KEGG or MetaCyc, so a group may be only a fragment of its pathway.

- H2O + Trans-2-Methylbut-2-enoyl-CoA ⇌ (S)-3-Hydroxy-2-methylbutyryl-CoA in the cytosol. 2 Methylprop 2 enoyl CoA  2 Methylbut 2 enoyl CoA (EC 4.2.1.17), encoded by WP_021250874.1.
- NAD+ + (S)-3-Hydroxy-2-methylbutyryl-CoA ⇌ H+ + NADH + 2-Methyl-3-acetoacetyl-CoA in the cytosol. 3 hydroxyacyl CoA dehydrogenase  2 Methylacetoacetyl CoA (EC 1.1.1.35), encoded by WP_021247500.1.
- CoA + 2-Methyl-3-acetoacetyl-CoA → Acetyl-CoA + Propanoyl-CoA in the cytosol. 2-Methylacetyl-CoA thiolase (EC 2.3.1.9), encoded by WP_021247499.1 or WP_031346529.1.